A KEGG organism pathway
Organism: Methanobacterium congolense (Prokaryotes > Archaea > Methanobacteriota > Methanobacterium)
Derived from the reference map by orthology, which does not show that the pathway is active here.

Genes:
atpA (MCBB_1901): V-type ATP synthase alpha chain [K02117; EC 7.1.2.2, 7.2.2.1]
atpB (MCBB_1902): V-type ATP synthase beta chain [K02118]
atpC (MCBB_1899): V-type ATP synthase subunit [K02119]

This pathway is Oxidative phosphorylation - Methanobacterium congolense.
KEGG pathway mcub00190
Class: Metabolism > Energy metabolism

Modules complete in this genome:
V/A-type ATPase, prokaryotes (M00159)
